Gut microbiome atlas model msp_0914: Riboflavin metabolism
Organism: unclassified Ruminococcaceae (metagenomic species pangenome msp_0914)
3 reactions.
The model file names no subsystems; reactions are grouped by the subsystem or pathway that their identifiers have in BiGG, VMH, KEGG or MetaCyc, so a group may be only a fragment of its pathway.

1. ATP:riboflavin 5'-phosphotransferase, EC 2.7.1.26
   ATP + Riboflavin → ADP + FMN  (cytosol)

2. ATP:FMN adenylyltransferase, EC 2.7.7.2
   ATP + FMN → PPi + FAD  (cytosol)

3. pyrimidine phosphatase, EC 3.1.3.-
   H2O + 5-Amino-6--5-phosphoribitylaminouracil → Phosphate + H+ + 4--1-D-Ribitylamino-5-aminouracil  (cytosol)